Organism: Physcomitrium patens
Source: MapMan bin assignment (MapMan store resource 542)

Genes assigned to this bin (1):
- pp3c24_18490v3.1

MapMan bin: Photosynthesis > photophosphorylation > chlororespiration > NADH dehydrogenase-like (NDH) complex > subcomplex A > component NdhL
Identifier: 1.1.8.1.2.5
Parent bin: Photosynthesis > photophosphorylation > chlororespiration > NADH dehydrogenase-like (NDH) complex > subcomplex A
